Organism: Vaccinium macrocarpon
Source: MapMan bin assignment (PLAZA 5.0)

Genes assigned to this bin (2):
- vmacro15064
- vmacro22020

MapMan bin: Coenzyme metabolism > iron-sulfur cluster assembly machinery > mitochondrial ISC system > assembly phase > adrenodoxin
Identifier: 7.11.2.1.5
Parent bin: Coenzyme metabolism > iron-sulfur cluster assembly machinery > mitochondrial ISC system > assembly phase
